366616.6 (emmamglass/ProbioticsAndWomensHealth): Reactions with no subsystem
Organism: Haematobacter missouriensis
102 reactions and 161 genes.
The model names genes by KEGG entries, such as afw:Anae109_3583. These are probably homologs, not this organism's own genes.

- 2 GTP ⇌ 2 PPi + 2 H+ + cdiGMP in the cytosol. Pled (EC 2.7.7.65), encoded by afw:Anae109_3583 or sulf:CAP31_05005 or mrm:A7982_06421 or hml:HmaOT1_11510 or mbu:Mbur_1899 or pdx:Psed_6431 or msd:MYSTI_04949 or mbd:MEBOL_000986 or din:Selin_2550 or masw:AM586_28010 or fra:Francci3_2523 or och:CES85_3907 or swo:Swol_0600 or dalk:DSCA_18480 or mac:MA_2445 or bbh:BN112_2239.
- Butyryl-ACP + S-Adenosyl-L-methionine ⇌ 5-Methylthioadenosine + N-Butyryl-L-homoserine lactone + ACP + H+ in the cytosol. butyryl-[acyl-carrier protein]:S-adenosyl-L-methioninebutyryltranserase (lactone-forming, methylthioadenosine-releasing) (EC 2.3.1.184), encoded by hml:HmaOT1_10645.
- Glycerol-3-phosphate + Myristoyl-ACP ⇌ 1-tetradecanoyl-sn-glycerol 3-phosphate + ACP in the cytosol. glycerol-3-phosphate acyltransferase (C14:0) (EC 2.3.1.15), no gene assigned.
- 1-tetradecanoyl-sn-glycerol 3-phosphate + H+ + Myristoyl-ACP ⇌ 1,2-ditetradecanoyl-sn-glycerol 3-phosphate + ACP in the cytosol. 1-tetradecanoyl-sn-glycerol 3-phosphate O-acyltransferase (n-C14:0) (EC 2.3.1.51), no gene assigned.
- CDP-1,2-ditetradecanoylglycerol + H2O ⇌ 1,2-ditetradecanoyl-sn-glycerol 3-phosphate + CMP + H+ in the cytosol. CDP-Diacylglycerol pyrophostatase (n-C14:0) (EC 3.6.1.26), no gene assigned.
- ATP + 1,2-Diacyl-sn-glycerol ditetradecanoyl ⇌ ADP + 1,2-ditetradecanoyl-sn-glycerol 3-phosphate in the cytosol. diacylglycerol kinase (n-C14:0) (EC 2.7.1.107), no gene assigned.
- NAD + 4-(Phosphonooxy)-threonine → NADH + CO2 + 3-Amino-2-oxopropyl phosphate in the cytosol. 4-(phosphonooxy)threonine:NAD oxidoreductase (EC 1.1.1.262), encoded by rhj:HZY79_12550 or hml:HmaOT1_09145.
- H2S + 3 H2O + NADP ⇌ NADPH + 5 H+ + Sulfite in the cytosol. Hydrogen Sulfide Nadp Oxidoreductase, encoded by hml:HmaOT1_02160 or pfg:AB870_01530.
- H2S2O3 + O-Acetyl-L-serine + trdrd ⇌ Acetate + H+ + Sulfite + L-Cysteine + trdox in the cytosol. O3-Acetyl-L-serine acetate-lyase (adding hydrogen sulfide) (EC 2.5.1.47, 2.5.1.49), encoded by lyj:FKV23_03720 or hml:HmaOT1_15090 or hml:HmaOT1_04585 or pfla:Pflav_073950 or rru:Rru_A2075 or hml:HmaOT1_08530.
- Citrate ⇌ Acetate + Oxaloacetate in the cytosol. Citrate Oxaloacetate-Lyase (Forming Acetate From The Pro-S Carboxymethyl Group Of Citrate) (EC 4.1.3.6), encoded by daa:AKL17_3p0172 or hml:HmaOT1_14855 or pmob:HG718_14775.
- 0.5 L-Alanine + 0.25 L-Arginine + 0.5 L-Asparagine + 0.5 L-Aspartate + 0.05 L-Cysteine + 0.25 L-Glutamine + 0.5 L-Glutamate + 0.5 Glycine + 0.05 L-Histidine + 0.5 L-Isoleucine + 0.5 L-Leucine + 0.5 L-Lysine + 0.25 L-Methionine + 0.5 L-Phenylalanine + 0.25 L-Proline + 0.5 L-Serine + 0.5 L-Threonine + 0.05 L-Tryptophan + 0.25 L-Tyrosine + 0.5 L-Valine + H2O + 20 ATP → Protein biosynthesis + 20 ADP + 20 Phosphate in the cytosol. Protein biosynthesis, no gene assigned.
- 0.4 Protein biosynthesis + 0.15 RNA transcription + 0.05 DNA replication + 0.05 Lipid + 0.2 Cofactor Pool + 20 H2O + 20 ATP → Biomass + 20 ADP + 20 Phosphate in the cytosol. Biomass Reaction, no gene assigned.
- Acyl-[acyl-carrier protein] + NADP ⇌ trans-2,3-Dehydroacyl-[acyl-carrier protein] + NADPH + H+ in the cytosol. 1.3.1.10-RXN (EC 1.3.1.104, 1.3.1.39), encoded by hml:HmaOT1_05745 or pphr:APZ00_16640 or pye:A6J80_21295 or hml:HmaOT1_04885.
- 2 H+ + 2 Reducedferredoxin ⇌ 2 Oxidizedferredoxin + H2 in the cytosol. (FeFe)-hydrogenase (EC 1.12.7.2, 1.12.99.-), encoded by cpo:COPRO5265_0933 or barc:AOA65_1904 or atm:ANT_22050.
- CO2 + H+ + Succinyl-CoA + Reducedferredoxin ⇌ CoA + 2-Oxoglutarate + Oxidizedferredoxin in the cytosol. 2-oxoglutarate synthase (EC 1.2.7.3), encoded by mmil:sm9_1878 or pbf:CFX0092_A1556.
- 4 Cytochrome c2+ + O2 + 4 H+ ⇌ 4 Cytochrome c3+ + 2 H2O in the cytosol. Cytochrome C Oxidase (EC 1.7.2.1, 1.9.3.1), encoded by pmeg:FNZ07_15310 or tra:Trad_1495 or hhy:Halhy_4875 or hml:HmaOT1_11050 or bov:BOV_0478 or rsp:RSP_0117 or hml:HmaOT1_13180 or rhj:HZY79_01585 or hml:HmaOT1_13160 or hml:HmaOT1_12465.
- dTDPglucose ⇌ dTDP-galactose in the cytosol. dTDPglucose 4-epimerase (EC 5.1.3.2), encoded by samy:DB32_003132 or noh:G5V57_01460 or hml:HmaOT1_16315 or daa:AKL17_4306.
- Adenylylselenate + ATP ⇌ 3'-Phosphoadenylylselenate + ADP + H+ in the cytosol. ATP:adenylylsulfate 3'-phosphotransferase (EC 2.7.1.25), encoded by wma:WM2015_526 or rpc:RPC_4017 or rpx:Rpdx1_0803 or rpd:RPD_1153 or pmob:HG718_01310.
- 2-Hydroxyethyl-ThPP + Pyruvate ⇌ (2S)-2-hydroxy-2-methyl-3-oxobutanoate + TPP in the cytosol. (S)-2-Acetolactate pyruvate-lyase (carboxylating) (EC 2.2.1.6), encoded by hml:HmaOT1_05640 or hml:HmaOT1_09035 or hml:HmaOT1_05635 or hml:HmaOT1_04465.
- 2-Oxobutyrate + 2-Hydroxyethyl-ThPP ⇌ 2-Aceto-2-hydroxybutanoate + TPP in the cytosol. (S)-2-Aceto-2-hydroxybutanoate pyruvate-lyase (carboxylating) (EC 2.2.1.6), encoded by hml:HmaOT1_05640 or hml:HmaOT1_09035 or hml:HmaOT1_05635 or hml:HmaOT1_04465.
- Pyruvate + 2-Hydroxyethyl-ThPP ⇌ TPP + ALCTT in the cytosol. 2-Acetolactate pyruvate-lyase (carboxylating) (EC 2.2.1.6), encoded by hml:HmaOT1_05640 or hml:HmaOT1_09035 or hml:HmaOT1_05635 or hml:HmaOT1_04465.
- NA 1986 + Pyrroloquinoline-quinone → PQQH2 + 2-Propyn-1-al in the cytosol. rxn03431 (EC 1.1.2.8), encoded by aol:S58_22280 or hml:HmaOT1_03490.
- 2-Propyn-1-al + H2O + NAD ⇌ Propynoate + NADH + 2 H+ in the cytosol. 2-Propyn-1-al:NAD+ oxidoreductase (EC 1.2.1.3), encoded by sld:T261_0279 or hml:HmaOT1_09300 or hml:HmaOT1_07435 or bxe:Bxe_A0172.
- Se-Methylselenocysteine + (5-L-Glutamyl)-peptide ⇌ 5-L-Glutamyl-Se-methylselenocysteine + Peptide in the cytosol. (5-L-Glutamyl)-Peptide:Se-Methylselenocysteine 5-Glutamyltransferase (EC 2.3.2.2), encoded by hml:HmaOT1_17720 or hml:HmaOT1_16240.
- Leukotriene C4 + H2O ⇌ LTD4 + 2-Aminoglutaric acid in the cytosol. gamma-glutamyltranspeptidase family protein (EC 2.3.2.2), encoded by hml:HmaOT1_17720 or hml:HmaOT1_16240.
- 2-Aminoglutaric acid + H+ + L-3-Cyanoalanine → gamma-Glutamyl-3-aminopropiononitrile + H2O + CO2 in the cytosol. Gamma Glutamyl Beta Aminopropiononitrile Amidohydrolase, encoded by hml:HmaOT1_17720 or hml:HmaOT1_16240.
- (R)-3-Hydroxyacyl-CoA ⇌ H2O + trans-2-Enoyl-CoA in the cytosol. (3R)-3-hydroxyacyl-CoA hydro-lyase (EC 4.2.1.119), encoded by pcay:FRD00_09620.
- 2 Menaquinol + O2 ⇌ 2 mql7 + 2 H2O in the cytosol. menaquinol:O2 oxidoreductase (H+-transporting) (EC 1.10.3.12), encoded by saca:FFV09_07210 or anx:ACH33_00660 or say:TPY_0367 or afl:Aflv_0274.
- Methanol + H2O2 → 2 H2O + Formaldehyde in the cytosol. Methanol Hydrogen Peroxide Oxidoreductase (EC 1.11.1.21, 1.11.1.6, 1.11.1.7), encoded by hml:HmaOT1_15455 or sauo:BV401_39280 or hml:HmaOT1_13565 or acta:C1701_20785.
- Cyanoglycoside + H2O ⇌ Cyanohydrin + D-Glucose in the cytosol. Cyanoglycoside glucohydrolase (EC 3.2.1.21), encoded by now:GBF35_11770 or hml:HmaOT1_18075 or noa:BKM31_32915 or lxy:O159_27230.
- L-methylmalonyl-CoA + H2O → CoA + H+ + Methylmalonate in the cytosol. rxn02425, encoded by hml:HmaOT1_14245.
- 2 1,3,7-Trimethyluric acid + 2 H2O + 3 O2 + 4 H+ → 2 3,6,8-Trimethylallantoin + 2 CO2 + 2 H2O2 in the cytosol. R07981_c, encoded by sme:SM_b21284.
- Monocarboxylic acid amide + H2O ⇌ NH3 + Carboxylic acid in the cytosol. Monocarboxylic acid amide amidohydrolase (EC 3.5.1.4), encoded by hml:HmaOT1_16525 or lagg:B0E33_10030 or mvq:MYVA_1393 or hml:HmaOT1_15020 or hml:HmaOT1_07085.
- 5beta-Cholestane-3alpha,7alpha,26-triol + NAD ⇌ NADH + H+ + 3alpha,7alpha-Dihydroxy-5beta-cholestan-26-al in the cytosol. rxn03282 (EC 1.1.1.1), encoded by reh:H16_B1699 or rle:pRL100135 or rpb:RPB_1148.
- 3alpha,7alpha-Dihydroxy-5beta-cholestan-26-al + H2O + NAD ⇌ 3alpha,7alpha-Dihydroxy-5beta-cholestanate + NADH + 2 H+ in the cytosol. 3alpha,7alpha-Dihydroxy-5beta-cholestan-26-al:NAD+ oxidoreductase (EC 1.2.1.3), encoded by sld:T261_0279 or hml:HmaOT1_09300 or hml:HmaOT1_07435 or bxe:Bxe_A0172.
- [Protein]-L-serine + UDP-N-acetylglucosamine ⇌ [Protein]-3-O-(N-acetyl-D-glucosaminyl)-L-serine + UDP in the cytosol. UDP-N-acetyl-D-glucosamine:protein-O-beta-N-acetyl-D-glucosaminyl transferase (EC 2.4.1.255), encoded by pzu:PHZ_c0499.
- N-Acetylmuramoyl-Ala + H2O ⇌ N-Acetyl-D-muramoate + L-Alanine in the cytosol. N-Acetylmuramoyl-Ala amidohydrolase (EC 3.5.1.28), encoded by dmt:DESME_15625 or micg:GJV80_20440 or pars:DRW48_10105 or apak:AP3564_18715 or rst:ATY39_07855 or hml:HmaOT1_08910 or hml:HmaOT1_11185.
- Vitamin K + NADH + H+ ⇌ Reduced Vitamin K + NAD in the cytosol. NADH:(quinone-acceptor) oxidoreductase (EC 1.6.5.2), encoded by dat:HRM2_16600 or esj:SJ05684_b55300 or fki:FK004_05220.
- Plastoquinol-9 + 2 Oxidized plastocyanin ⇌ Plastoquinone A + 2 Reduced plastocyanin + 2 H+ in the cytosol. Plastoquinol:oxidized-plastocyanin oxidoreductase (EC 1.10.9.1), encoded by gvi:gvip416 or amr:AM1_0450.
- Plastoquinol-1 + 2 Oxidized plastocyanin ⇌ Plastoquinone-1 + 2 H+ + 2 Reduced plastocyanin in the cytosol. Plastoquinol:oxidized-plastocyanin oxidoreductase (EC 1.10.9.1), encoded by gvi:gvip416 or amr:AM1_0450.
- ATP + N-Acetyl-beta-D-glucosamine ⇌ 2-acetamido-2-deoxy-1-O-phosphonato-alpha-D-glucopyranose + ADP + H+ in the cytosol. ATP:N-acetyl-D-glucosamine 1-phosphotransferase (EC 2.7.1.162), encoded by sgn:SGRA_0649 or ecog:FIV45_00980 or daa:AKL17_4499 or hml:HmaOT1_12790.
- Ethanol + Q ⇌ Acetaldehyde + QH2 in the cytosol. ethanol:quinone oxidoreductase (EC 1.1.5.5), encoded by bmul:NP80_5569 or ppz:H045_06715 or hml:HmaOT1_01705.
- NADP + 6-O-phosphonato-alpha-D-glucopyranose ⇌ NADPH + H+ + 6-phospho-D-glucono-1-5-lactone in the cytosol. Glucose 6-Phosphate Dehydrogenase (G6P-A) (EC 1.1.1.49), encoded by hml:HmaOT1_10150.
- D-Glucuronyl-N-acetyl-1,3-beta-D-galactosaminylproteoglycan + UDP-N-acetyl-D-galactosamine ⇌ N-Acetyl-beta-D-galactosaminyl-1,4-beta-D-glucuronyl-N-acetyl-1,3- beta-D-galactosaminylproteoglycan + UDP in the cytosol. Udp-N-Acetyl-D-Galactosamine:D-Glucuronyl-N-Acetyl-1,3-Beta-D-Galactosaminylproteoglycan Beta-1,4-N-Acetylgalactosaminyltransferase (EC 2.4.1.175), encoded by this:HZT40_01845.
- 2 S + S-Adenosyl-L-methionine + Protein N6-(octanoyl)lysine ⇌ Protein N6-(lipoyl)lysine + L-Methionine + H+ + 5'-Deoxyadenosine in the cytosol. Protein N6 Octanoyl Lysine Sulfur Sulfurtransferase, encoded by hml:HmaOT1_07940.
- Citrate ⇌ Isocitrate in the cytosol. Aconitate Hydratase, Glyoxysome (EC 4.2.1.3), encoded by hyf:DTO96_101282 or hml:HmaOT1_07685.
- Purine + Ribose 1-phosphate → Nebularine + Phosphate in the cytosol. Purine-Nucleoside:Phosphate Ribosyltransferase (EC 2.4.2.1), encoded by hml:HmaOT1_07075.
- Base Q + tRNA guanine ⇌ tRNA queuine + Guanine in the cytosol. tRNA-guanine:queuine tRNA-ribosyltransferase (EC 2.4.2.29), encoded by psf:PSE_3210 or hml:HmaOT1_10485.
- tRNA uridine + C15812 + ATP ⇌ tRNA containing s2U + C15811 + PPi + AMP in the cytosol. [enzyme]-S-sulfanylcysteine:tRNA-uridine sulfurtransferase(ATP-hydrolysing) (EC 2.8.1.4), encoded by hml:HmaOT1_06555.
- Aldoxime ⇌ H2O + R-CN in the cytosol. Acetaldehyde oxime hydro-lyase (EC 4.99.1.5), encoded by noh:G5V57_16060.
- tRNA containing cnm5s2U + H2O + O2 ⇌ tRNA containing 5-aminomethyl-2-thiouridine + H2O2 + Glyoxalate in the cytosol. tRNA containing 5-carboxymethylaminomethyl-2-thiouridine:oxygenoxidoreductase (EC 1.5.3.-), encoded by brl:BZG35_04780.
- tRNA containing 5-aminomethyl-2-thiouridine + S-Adenosyl-L-methionine ⇌ tRNA containing 5-methylaminomethyl-2-thiouridylate + S-Adenosyl-homocysteine + H+ in the cytosol. S-adenosyl-L-methionine:tRNA 5-methylaminomethyl-2-thiouridinemethyltransferase (EC 2.1.1.61), encoded by brl:BZG35_04780.
- 2 S-Adenosyl-L-methionine + Cobalt-precorrin 6B ⇌ Cobalt-precorrin 8 + CO2 + 2 S-Adenosyl-homocysteine + H+ in the cytosol. precorrin-6Y C5,15-methyltransferase (decarboxylating) (EC 2.1.1.132), encoded by pbq:C3V37_02295.
- (2Z,6Z,10Z,14Z,18Z,22Z,26Z,30Z,34E,38E)-3,7,11,15,19,23,27,31,35,39,43-undecamethyltetratetraconta-2,6,10,14,18,22,26,30,34,38,42-undecaen-1-yl phosphate + UDP-glucose ⇌ alpha-D-Glucopyranosyl-diphospho-ditrans,octacis-undecaprenol + UMP in the cytosol. UDP-glucose:ditrans,octacis-undecaprenyl-phosphate glucose phosphotransferase (EC 2.7.8.31), encoded by hmu:Hmuk_1450.
- H2O + 2 NAD + L-Histidinol ⇌ 2 NADH + 3 H+ + L-Histidine in the cytosol. Histidinol dehydrogenase (EC 1.1.1.23), encoded by hml:HmaOT1_05075.
- tRNA with a 3' cytidine + CTP ⇌ tRNA with a 3' CC + PPi + H+ in the cytosol. CTP:tRNA cytidylyltransferase (EC 2.7.7.72), encoded by swo:Swol_1813 or rde:RD1_0409.
- tRNA with a 3' CC + ATP ⇌ tRNA with a 3' CCA end + PPi + H+ in the cytosol. ATP:tRNA adenylyltransferase (EC 2.7.7.72), encoded by swo:Swol_1813 or rde:RD1_0409.
- Se-Adenosylselenohomocysteine + H2O ⇌ Selenohomocysteine + Adenosine in the cytosol. Se-Adenosylselenohomocysteine hydrolase (EC 3.3.1.1), encoded by hml:HmaOT1_12750.
- N-Acyl-L-homoserine lactone + H2O ⇌ N-Acyl-L-homoserine + H+ in the cytosol. N-acyl-L-homoserine-lactone lactonohydrolase (EC 3.1.1.81), encoded by byi:BYI23_B015260.
- Glycodeoxycholate + H2O ⇌ Deoxycholate + Glycine in the cytosol. Glycodeoxycholate amidohydrolase (EC 3.5.1.24), encoded by maad:AZF01_05250 or mmed:Mame_02196.
- Taurodeoxycholate + H2O ⇌ Taurine + Deoxycholate in the cytosol. Taurodeoxycholate amidohydrolase (EC 3.5.1.24), encoded by maad:AZF01_05250 or mmed:Mame_02196.
- ATP + D-Fructose ⇌ ADP + H+ + D-fructose-6-phosphate in the cytosol. Fructokinase (EC 2.7.1.1, 2.7.1.4), encoded by bme:BMEI1779 or hml:HmaOT1_18315.
- H2O + Adenosine 3-5-bisphosphate → Phosphate + AMP in the cytosol. 3'(2'),5'-BISPHOSPHATE-NUCLEOTIDASE-RXN (EC 3.1.3.7), encoded by asoc:CB4_01890 or dat:HRM2_10850 or hml:HmaOT1_03200.
- H2O + NAD + UDP-glucose → NADH + 4 H+ + UDPglucuronate in the cytosol. Udp Glucose Nad 6 Oxidoreductase, encoded by hml:HmaOT1_00445.
- N-Acetyl-beta-D-galactosaminyl-(1->4)-beta-D- glucuronosylproteoglycan + UDPglucuronate ⇌ beta-D-Glucuronosyl-(1->3)-N-acetyl-beta-D-galactosaminyl-(1->4)- beta-D-glucuronosylproteoglycan + UDP in the cytosol. Alpha-D-Glucuronate:N-Acetyl-Beta-D-Galactosaminyl-(1->4)-Beta-D-Glucuronosyl-Proteoglycan 3-Beta-Glucuronosyltransferase (EC 2.4.1.226), encoded by this:HZT40_01845.
- UDP-L-arabinofuranose ⇌ UDP-L-arabinose in the cytosol. Os03g0599800 protein (EC 5.4.99.30), encoded by pdis:D8B20_17935.
- NADH + 2 H+ + Riboflavin ⇌ Reduced riboflavin + NAD in the cytosol. Reduced-Riboflavin:Nad+ Oxidoreductase (EC 1.5.1.30, 1.5.1.41), encoded by lde:LDBND_1905.
- NADH + FAD + H+ ⇌ NAD + FADH2 in the cytosol. Fadh2:Nad+ Oxidoreductase (EC 1.5.1.37), encoded by lde:LDBND_1905.
- L-2-Amino-4-(hydroxymethylphosphinyl)butanoate + Acetyl-CoA ⇌ N-Acetylphinothricin + CoA + H+ in the cytosol. acetyl-CoA:phosphinothricin N-acetyltransferase (EC 2.3.1.183), encoded by ssia:A7J05_20630 or svc:STVA_27230.
- NADH + H+ + Oxidized glutathione ⇌ NAD + 2 GSH in the cytosol. glutathione-disulfide reductase (EC 1.8.1.7), encoded by hml:HmaOT1_11630.
- 3-Oxo-2-methylpropanoate + NAD + CoA ⇌ NADH + CO2 + Propionyl-CoA in the cytosol. 2-Methyl-3-oxopropanoate:NAD+ oxidoreductase (CoA-propanoylating) (EC 1.2.1.27), encoded by hml:HmaOT1_06860.
- S-(3-Methylbutanoyl)-dihydrolipoamide + CoA ⇌ Dihydrolipoamide + Isovaleryl-CoA in the cytosol. Dihydrolipoyllysine-Residue (2-Methylpropanoyl)Transferase, Isovaleryl-Coa Forming (EC 2.3.1.168), encoded by hml:HmaOT1_02905.
- Dihydrolipoamide + NAD ⇌ NADH + H+ + Lipoamide in the cytosol. Dihydrolipoamide Dehydrogenase (EC 1.8.1.4), encoded by tos:Theos_2095 or hml:HmaOT1_02910 or hml:HmaOT1_03910 or hml:HmaOT1_06810.
- Lipoamide + H+ + 3-Methyl-2-oxobutanoate → S-(2-Methylpropionyl)-dihydrolipoamide + CO2 in the cytosol. 3-Methyl-2-Oxobutanoate:Lipoamide Oxidoreductase(Decarboxylating And Acceptor-2-Methylpropanoylating) (EC 1.2.4.4), encoded by hml:HmaOT1_02895 or hml:HmaOT1_02900 or phm:PSMK_10410.
- 2-Oxo-3-methylvalerate + H+ + Lipoamide ⇌ S-(2-Methylbutanoyl)-dihydrolipoamide + CO2 in the cytosol. 2-oxoisovalerate dehydrogenase, putative / 3-methyl-2-oxobutanoate dehydrogenase, putative / branched-chain alpha-keto acid dehydrogenase E1 alpha subunit, putative (EC 1.2.4.4), encoded by hml:HmaOT1_02895 or hml:HmaOT1_02900 or phm:PSMK_10410.
- CoA + S-(2-Methylbutanoyl)-dihydrolipoamide ⇌ 2-Methylbutyryl-CoA + Dihydrolipoamide in the cytosol. Dihydrolipoyllysine-Residue (2-Methylpropanoyl)Transferase, 2-Methylbutanoyl-Coa Forming (EC 2.3.1.168), encoded by hml:HmaOT1_02905.
- Pyruvate + H+ + Lipoamide → S-Acetyldihydrolipoamide + CO2 in the cytosol. PYRUVATEDECARB-RXN (EC 1.2.4.1), encoded by hml:HmaOT1_09660 or hml:HmaOT1_09665.
- H2O + ATP + Selenomethionine ⇌ Se-Adenosylselenomethionine + Phosphate + PPi + H+ in the cytosol. Atp:L-Selenomethione S-Adenosyltransferase (EC 2.5.1.6), encoded by hml:HmaOT1_04935.
- dATP + 0.5 dCTP + TTP + 0.5 dGTP + 4 ATP + H2O → DNA replication + 4 ADP + 4 Phosphate + PPi in the cytosol. DNA replication, no gene assigned.
- 1,2-Diacyl-sn-glycerol ditetradecanoyl + UDP-glucose ⇌ Monoglucosyl-1,2 dimyristoylglycerol + UDP in the cytosol. myristoyl-UDP-glucosyltransferase (monoglucosyl), no gene assigned.
- 0.005 Phosphatidylglycerophosphate ditetradecanoyl + 0.005 Phosphatidylglycerophosphate dihexadecanoyl + 0.005 Phosphatidylglycerol dioctadecanoyl + 0.005 Diglucosyl-1,2 dipalmitoylglycerol + 0.005 Diglucosyl-1,2 dimyristoylglycerol + 0.005 Monoglucosyl-1,2 dipalmitoylglycerol + 0.005 Monoglucosyl-1,2 dimyristoylglycerol → Lipid in the cytosol. Lipid composition, no gene assigned.
- UDP-glucose + Monoglucosyl-1,2 dimyristoylglycerol ⇌ UDP + Diglucosyl-1,2 dimyristoylglycerol in the cytosol. myristoyl-UDP-glucosyltransferase (diglucosyl), no gene assigned.
- 1,2-Diacyl-sn-glycerol dihexadecanoyl + UDP-glucose ⇌ UDP + Monoglucosyl-1,2 dipalmitoylglycerol in the cytosol. palmitoyl-UDP-glucosyltransferase (monoglucosyl), no gene assigned.
- UDP-glucose + Monoglucosyl-1,2 dipalmitoylglycerol ⇌ UDP + Diglucosyl-1,2 dipalmitoylglycerol in the cytosol. palmitoyl-UDP-glucosyltransferase (diglucosyl), no gene assigned.
- ATP + 1,2-Diacyl-sn-glycerol dihexadecanoyl ⇌ 1,2-dihexadecanoyl-sn-glycerol 3-phosphate + ADP in the cytosol. diacylglycerol kinase (n-C16:0) (EC 2.7.1.107), no gene assigned.
- CDP-1,2-dihexadecanoylglycerol + H2O ⇌ CMP + H+ + 1,2-dihexadecanoyl-sn-glycerol 3-phosphate in the cytosol. CDP-Diacylglycerol pyrophostatase (n-C16:0) (EC 3.6.1.26), no gene assigned.
- H2O + 1,2-dihexadecanoyl-sn-glycerol 3-phosphate ⇌ H+ + Palmitate + 2-hexadecanoyl-sn-glycerol 3-phosphate in the cytosol. Phospholipase A1 (phosphatidate, n-C16:0) (periplasm) (EC 3.1.1.32), no gene assigned.
- 2-hexadecanoyl-sn-glycerol 3-phosphate + H2O ⇌ 2 H+ + Glycerol-3-phosphate + Palmitate in the cytosol. Lysophospholipase L2 (2-acylglycerophosphotidate, n-C16:0) (EC 3.1.1.5), no gene assigned.
- 1-octadecanoyl-sn-glycerol 3-phosphate + H2O ⇌ ocdca + H+ + Glycerol-3-phosphate in the cytosol. Lysophospholipase L1 (2-acylglycerophosphotidate, n-C18:0) (periplasm) (EC 3.1.1.5), no gene assigned.
- Glycerol-3-phosphate + CDP-1,2-ditetradecanoylglycerol ⇌ CMP + Phosphatidylglycerophosphate ditetradecanoyl in the cytosol. Phosphatidylglycerol synthase (n-C14:0) (EC 2.7.8.5), no gene assigned.
- Glycerol-3-phosphate + CDP-1,2-dihexadecanoylglycerol ⇌ CMP + Phosphatidylglycerophosphate dihexadecanoyl in the cytosol. Phosphatidylglycerol synthase (n-C16:0) (EC 2.7.8.5), no gene assigned.
- 1,2-dioctadecanoyl-sn-glycerol 3-phosphate + H2O ⇌ 2 H+ + ocdca + 1-octadecanoyl-sn-glycerol 3-phosphate in the cytosol. Phospholipase A2 (phosphatidate, n-C18:0) (periplasm) (EC 3.1.1.4), no gene assigned.
- 8 NADH + PPi + AMP + 9 Acetyl-CoA + 9 H+ + 8 FADH2 → 8 H2O + ATP + 8 NAD + 9 CoA + 8 FAD + ocdca in the cytosol. Fatty acid oxidation (octadecanoate), no gene assigned.
- 0.005 Folate + 0.005 Na+ + 0.005 Ca2+ + 0.005 K+ + 0.005 BIOT + 0.005 PAN + 0.005 Pyridoxol + 0.005 Nicotinamide + 0.005 ABEE + 0.005 Riboflavin + 0.005 Thiamin + 0.005 Co2+ + 0.005 Mn2+ + 0.005 Mg + 0.005 Fe2+ + 0.005 Cl- + 0.005 Acetyl-CoA + 0.0005 CoA + 0.0005 FAD + 0.005 NAD + 0.005 NADH + 0.005 NADP + 0.005 NADPH + 0.005 ATP + 0.005 ADP + 0.5 Phosphate + 0.005 PPi + 0.005 GTP + 0.005 GDP → Cofactor Pool in the cytosol. Cofactor Pool, no gene assigned.
- H2O [extracellular] + ATP [cytosol] + 2 K+ [extracellular] + 3 Na+ [extracellular] ⇌ ADP [cytosol] + Phosphate [cytosol] + H+ [cytosol] + 2 K+ [cytosol] + 3 Na+ [cytosol]. Sodium Pump (EC 3.6.3.9, 7.2.2.l), no gene assigned.
- 0.5 CTP + 0.5 UTP + 2 ATP + 0.5 GTP + H2O → RNA transcription + 2 ADP + 2 Phosphate + PPi in the cytosol. RNA transcription, no gene assigned.
- 3 H2O + 3 NADPH + Selenide ⇌ 3 NADP + 10 H+ + Selenite in the cytosol. Hydrogen selenide:NADP+ oxidoreductase (EC 1.8.1.2), no gene assigned.
- Carboxybiotin-carboxyl-carrier protein + Acetyl-CoA ⇌ Holo-[carboxylase] + Malonyl-CoA in the cytosol. Acetyl-Coa Carboxylase (Biotin-Dependent) (EC 6.4.1.2), encoded by hml:HmaOT1_12195 or hml:HmaOT1_06640.
- 14 NADPH + Acetyl-CoA + 20 H+ + 7 Malonyl-CoA → 6 H2O + 14 NADP + 8 CoA + 7 CO2 + Palmitate in the cytosol. B-Ketoacyl Synthetase (Palmitate, N-C16:0), no gene assigned.
- ATP + H2CO3 + Holo-[carboxylase] ⇌ ADP + Phosphate + H+ + Carboxybiotin-carboxyl-carrier protein in the cytosol. biotin carboxylase (EC 6.3.4.14), encoded by hml:HmaOT1_04175 or rgi:RGI145_22085 or hml:HmaOT1_15180.
- cardiolipin tetraoctadecanoyl + H2O ⇌ 1,2-dioctadecanoyl-sn-glycerol 3-phosphate + Phosphatidylglycerol dioctadecanoyl in the cytosol. cardiolipin hydrolase (periplasm, n-C18:0), no gene assigned.
- 2 Phosphatidylglycerol dioctadecanoyl ⇌ Glycerol + cardiolipin tetraoctadecanoyl in the cytosol. cardiolipin synthase (periplasmic, n-C18:0), no gene assigned.